# Glycerophospholipid metabolism - Metabacillus elymi
KEGG pathway meku00564
Organism: Metabacillus elymi (Prokaryotes > Bacteria > Bacilli > Metabacillus)
The steps and any description are KEGG's general ones. This genome's genes are matched to them by orthology.
Class: Metabolism > Lipid metabolism

## Reactions
- Phosphatidate => CDP-diacylglycerol. CTP + Phosphatidate <=> Diphosphate + CDP-diacylglycerol (R01799, EC 2.7.7.41). Catalysed by phosphatidate cytidylyltransferase: HUW50_12775, HUW50_19950.
- 1,2-Diacyl-sn-glycerol => Phosphatidate. ATP + 1,2-Diacyl-sn-glycerol <=> ADP + Phosphatidate (R02240, EC 2.7.1.107). Catalysed by diacylglycerol kinase (ATP): HUW50_11135.
- sn-Glycero-3-phosphocholine => sn-Glycerol 3-phosphate + Choline. sn-Glycero-3-phosphocholine + H2O <=> Choline + sn-Glycerol 3-phosphate (R01030, EC 3.1.4.46). Catalysed by glycerophosphoryl diester phosphodiesterase: HUW50_00200, HUW50_03655, HUW50_22930, HUW50_25280.
- sn-Glycerol 3-phosphate <=> Glycerone phosphate. sn-Glycerol 3-phosphate + NAD+ <=> Glycerone phosphate + NADH + H+ (R00842, EC 1.1.1.94). Catalysed by glycerol-3-phosphate dehydrogenase (NAD(P)+): HUW50_26355.
- 1-Acyl-sn-glycerol 3-phosphate => Phosphatidate. Phosphatidate + CoA <=> 1-Acyl-sn-glycerol 3-phosphate + Acyl-CoA (R02241, EC 2.3.1.51). Catalysed by 1-acyl-sn-glycerol-3-phosphate acyltransferase: HUW50_26400.
- Glycerone phosphate => sn-Glycerol 1-phosphate. sn-Glycerol 1-phosphate + NAD+ <=> Glycerone phosphate + NADH + H+ (R05679, EC 1.1.1.261). Catalysed by glycerol-1-phosphate dehydrogenase [NAD(P)+]: HUW50_17585.
- sn-Glycerol 1-phosphate => Heptaprenylglyceryl phosphate. sn-Glycerol 1-phosphate + all-trans-Heptaprenyl diphosphate <=> Heptaprenylglyceryl phosphate + Diphosphate (R12699, EC 2.5.1.-). Catalysed by heptaprenylglyceryl phosphate synthase: HUW50_11045.
- Heptaprenylglycerol => Diacetylheptaprenylglycerol. Heptaprenylglycerol + 2 Acetyl-CoA <=> Diacetylheptaprenylglycerol + 2 CoA (R12701, EC 2.3.1.-). Catalysed by heptaprenylglycerol acetyltransferase: HUW50_06065.
- Glycerone phosphate => sn-Glycerol 1-phosphate. sn-Glycerol 1-phosphate + NADP+ <=> Glycerone phosphate + NADPH + H+ (R05680, EC 1.1.1.261). Catalysed by glycerol-1-phosphate dehydrogenase [NAD(P)+]: HUW50_17585.
- sn-Glycerol 3-phosphate <=> Glycerone phosphate. sn-Glycerol 3-phosphate + NADP+ <=> Glycerone phosphate + NADPH + H+ (R00844, EC 1.1.1.94). Catalysed by glycerol-3-phosphate dehydrogenase (NAD(P)+): HUW50_26355.
- sn-Glycerol 3-phosphate <=> Glycerone phosphate. sn-Glycerol 3-phosphate + FAD <=> Glycerone phosphate + FADH2 (R00848, EC 1.1.5.3). Catalysed by glycerol-3-phosphate dehydrogenase: HUW50_10420.
- sn-Glycerol 3-phosphate => 1-Acyl-sn-glycerol 3-phosphate. Acyl phosphate + sn-Glycerol 3-phosphate <=> 1-Acyl-sn-glycerol 3-phosphate + Orthophosphate (R12241, EC 2.3.1.275). Catalysed by acyl phosphate:glycerol-3-phosphate acyltransferase: plsY (HUW50_21075).
- sn-Glycero-3-phosphoethanolamine => Ethanolamine + sn-Glycerol 3-phosphate. sn-Glycero-3-phosphoethanolamine + H2O <=> Ethanolamine + sn-Glycerol 3-phosphate (R01470, EC 3.1.4.46). Catalysed by glycerophosphoryl diester phosphodiesterase: HUW50_00200, HUW50_03655, HUW50_22930, HUW50_25280.
- CDP-diacylglycerol => Phosphatidylglycerophosphate. CDP-diacylglycerol + sn-Glycerol 3-phosphate <=> CMP + Phosphatidylglycerophosphate (R01801, EC 2.7.8.5). Catalysed by CDP-diacylglycerol---glycerol-3-phosphate 3-phosphatidyltransferase: pgsA (HUW50_20150).
- Phosphatidylglycerophosphate => Phosphatidylglycerol. Phosphatidylglycerophosphate + H2O <=> Phosphatidylglycerol + Orthophosphate (R02029, EC 3.1.3.27). Catalysed by phosphatidylglycerophosphatase: HUW50_01330.
- Phosphatidylglycerol => Cardiolipin. 2 Phosphatidylglycerol <=> Cardiolipin + Glycerol (R07390, EC 2.7.8.-). Catalysed by cardiolipin synthase A/B: cls (HUW50_06200), cls (HUW50_08120), cls (HUW50_13650).

## Other genes on the map
- HUW50_02745: alpha/beta hydrolase [K01048; EC 3.1.1.5]
